One subsystem of Gut microbiome atlas model msp_0187, a genome-scale metabolic model of Bacteroides togonis (metagenomic species pangenome msp_0187): 10 reactions.
The model file names no subsystems; reactions are grouped by the subsystem or pathway that their identifiers have in BiGG, VMH, KEGG or MetaCyc, so a group may be only a fragment of its pathway.

1. ATP:pyridoxal 5'-phosphotransferase, EC 2.7.1.35
   ATP + Pyridoxal => ADP + Pyridoxal phosphate  (cytosol)

2. Pyridoxine:NADP+ 4-oxidoreductase, EC 1.1.1.65
   NADPH + H+ + Pyridoxal => NADP + Pyridoxol  (cytosol)

3. ATP:pyridoxal 5'-phosphotransferase, EC 2.7.1.35
   ATP + Pyridoxol => ADP + Pyridoxine phosphate  (cytosol)

4. ATP:pyridoxal 5'-phosphotransferase, EC 2.7.1.35
   ATP + PM => ADP + Pyridoxamine phosphate  (cytosol)

5. 4-phospho-D-erythronate:NAD+ 2-oxidoreductase, EC 1.1.1.290
   NAD + 4-Phosphoerythronate <=> NADH + H+ + 2-Oxo-3-hydroxy-4-phosphobutanoate  (cytosol)

6. O-Phospho-4-hydroxy-L-threonine:2-oxoglutarate aminotransferase, EC 2.6.1.52
   2-Oxoglutarate + 4-(Phosphonooxy)-threonine <=> L-Glutamate + 2-Oxo-3-hydroxy-4-phosphobutanoate  (cytosol)

7. O-Phospho-4-hydroxy-L-threonine phospho-lyase (adding water), EC 4.2.3.1
   H2O + 4-(Phosphonooxy)-threonine => Phosphate + H+ + 4-Hydroxy-L-threonine  (cytosol)

8. NAD-dependent threonine 4-phosphate dehydrogenase, EC 1.1.1.262
   NAD + 4-(Phosphonooxy)-threonine <=> NADH + H+ + 2-Amino-3-oxo-4-phosphonooxybutyrate  (cytosol)

9. rxn05116
   H+ + 2-Amino-3-oxo-4-phosphonooxybutyrate => CO2 + 3-Amino-2-oxopropyl phosphate  (cytosol)

10. pyridoxine 5'-phosphate synthase, EC 2.6.99.2
   1-deoxy-D-xylulose5-phosphate + 3-Amino-2-oxopropyl phosphate => 2 H2O + Phosphate + 2 H+ + Pyridoxine phosphate  (cytosol)

Subsystem: Vitamin B6 metabolism